Biotin biosynthesis in Neosynechococcus sphagnicola sy1

Class: Cofactor biosynthesis. Proteins placed by automatic annotation (unreviewed entries).

Sub-pathway: biotin from 7,8-diaminononanoate
Step 1 of 2: dethiobiotin synthase (EC 6.3.3.3). Genes: bioD (DO97_04760, A0A098TPN3)
  (7R,8S)-7,8-diammoniononanoate + CO2 + ATP = (4R,5S)-dethiobiotin + ADP + phosphate + 3 H(+) [RHEA:15805]
  (7R,8S)-8-amino-7-(carboxyamino)nonanoate + ATP = (4R,5S)-dethiobiotin + ADP + phosphate + H(+) [RHEA:63684]

Not placed at a step:
Member: 8-amino-7-oxononanoate synthase (EC 2.3.1.47). Genes: DO97_04955 (A0A098TK54)
  6-carboxyhexanoyl-[ACP] + L-alanine + H(+) = (8S)-8-amino-7-oxononanoate + holo-[ACP] + CO2 [RHEA:42288]
